Transferases: glycosyltransferases (EC 2.4) in the metabolic network seed_Seed243231_1 of Geobacter sulfurreducens (strain ATCC 51573 / DSM 12127 / PCA)

- RXN0-5118.c (rxn08710): ADP-L-glycero-beta-D-manno-heptose + alpha-Kdo-(2->4)-alpha-Kdo-(2->6)-lipid A (E. coli) <=> ADP + H(+) + L-alpha-D-Hep-(1->5)-[alpha-Kdo-(2->4)]-alpha-Kdo-(2->6)-lipid A (E. coli) [cytoplasm]. Genes: peg.2229. EC 2.4.99.23
- Nicotinate-nucleotide:dimethylbenzimidazole phospho-D-ribosyltransferase (rxn02897): nicotinate beta-D-ribonucleotide + 5,6-dimethylbenzimidazole <=> alpha-ribazole 5'-phosphate + H(+) + nicotinate [cytoplasm]. Genes: peg.2989. EC 2.4.2.21
- inosine:phosphate alpha-D-ribosyltransferase (rxn01358): alpha-D-ribose 1-phosphate + hypoxanthine <=> inosine + phosphate [cytoplasm]. Genes: peg.1652. EC 2.4.2.1, 2.4.2.28
- Adenosine:phosphate alpha-D-ribosyltransferase (rxn01138): alpha-D-ribose 1-phosphate + adenine <=> adenosine + phosphate [cytoplasm]. Genes: peg.1652. EC 2.4.2.1, 2.4.2.28
- glycogen synthase (ADPGlc) (rxn08615): ADP + Glycogen <=> ADP-alpha-D-glucose + glycogen(n-1) [cytoplasm]. Genes: peg.1015 or peg.3236. EC 2.4.1.21
- GMP:diphosphate 5-phospho-alpha-D-ribosyltransferase (rxn00915): 5-phospho-alpha-D-ribose 1-diphosphate + guanine => GMP + diphosphate [cytoplasm]. Genes: peg.1009. EC 2.4.2.8, 2.4.2.22
- IMP:diphosphate phospho-D-ribosyltransferase (rxn00836): 5-phospho-alpha-D-ribose 1-diphosphate + hypoxanthine => IMP + diphosphate [cytoplasm]. Genes: peg.1009. EC 2.4.2.8
- UDP-2,3-bis(3-hydroxytetradecanoyl)glucosamine:2,3-bis-(3-hydroxytetradecanoyl)-alpha-D-glucosaminyl-1-phosphate 2,3-bis(3-hydroxytetradecanoyl)-glucosaminyltransferase (rxn03159): UDP + lipid A disaccharide (E. coli) + H(+) <=> UDP-2-N,3-O-bis[(3R)-3-hydroxytetradecanoyl]-alpha-D-glucosamine + 2-N,3-O-bis[(3R)-3-hydroxytetradecanoyl]-alpha-D-glucosaminyl 1-phosphate [cytoplasm]. Genes: peg.2248 or peg.2538. EC 2.4.1.182
- Deoxyadenosine:orthophosphate ribosyltransferase (rxn01859): 2-deoxy-alpha-D-ribose 1-phosphate + adenine <=> 2'-deoxyadenosine + phosphate [cytoplasm]. Genes: peg.1652. EC 2.4.2.1
- guanosine:phosphate alpha-D-ribosyltransferase (rxn01548): alpha-D-ribose 1-phosphate + guanine <=> guanosine + phosphate [cytoplasm]. Genes: peg.1652. EC 2.4.2.1
- Deoxyguanosine:orthophosphate ribosyltransferase (rxn01446): 2-deoxy-alpha-D-ribose 1-phosphate + guanine <=> 2'-deoxyguanosine + phosphate [cytoplasm]. Genes: peg.1652. EC 2.4.2.1
- Deoxyinosine:orthophosphate ribosyltransferase (rxn01985): 2-deoxy-alpha-D-ribose 1-phosphate + hypoxanthine <=> 2'-deoxyinosine + phosphate [cytoplasm]. Genes: peg.1652. EC 2.4.2.1
- 1-(5-phospho-D-ribosyl)-ATP:diphosphate phospho-alpha-D-ribosyl-transferase (rxn00789): 5-phospho-alpha-D-ribose 1-diphosphate + ATP => diphosphate + 1-(5-phospho-beta-D-ribosyl)-ATP [cytoplasm]. Genes: peg.1519 or (peg.3080 and peg.3285). EC 2.4.2.17
- 5-phosphoribosylamine:diphosphate phospho-alpha-D-ribosyltransferase (glutamate-amidating) (rxn00790): 5-phospho-alpha-D-ribose 1-diphosphate + L-glutamine + H2O => diphosphate + 5-phospho-beta-D-ribosylamine + L-glutamate [cytoplasm]. Genes: peg.1625. EC 2.4.2.14
- S-methyl-5'-thioadenosine:phosphate S-methyl-5-thio-alpha-D-ribosyl-transferase (rxn01022): S-methyl-5'-thioadenosine + phosphate <=> 5-(methylsulfanyl)-alpha-D-ribose 1-phosphate + adenine [cytoplasm]. Genes: peg.1103. EC 2.4.2.28
- Nicotinate D-ribonucleotide:diphosphate phosphoribosyltransferase (rxn01265): nicotinate beta-D-ribonucleotide + diphosphate <=> 5-phospho-alpha-D-ribose 1-diphosphate + H(+) + nicotinate [cytoplasm]. Genes: peg.2276. EC 2.4.2.11
- Nicotinate-nucleotide:pyrophosphate phosphoribosyltransferase (carboxylating) (rxn02402): 5-phospho-alpha-D-ribose 1-diphosphate + 2 H(+) + quinolinate => nicotinate beta-D-ribonucleotide + diphosphate + CO2 [cytoplasm]. Genes: peg.1923. EC 2.4.2.19
- Nicotinate D-ribonucleoside:orthophosphate ribosyltransferase (rxn01647): beta-D-ribosylnicotinate + phosphate <=> alpha-D-ribose 1-phosphate + H(+) + nicotinate [cytoplasm]. Genes: peg.1652. EC 2.4.2.1
- Orotidine-5'-phosphate:diphosphate phospho-alpha-D-ribosyl-transferase (rxn01362): 5-phospho-alpha-D-ribose 1-diphosphate + orotate => orotidine 5'-phosphate + diphosphate [cytoplasm]. Genes: peg.1626. EC 2.4.2.10
- N-Ribosylnicotinamide:orthophosphate ribosyltransferase (rxn01646): beta-nicotinamide D-riboside + phosphate <=> alpha-D-ribose 1-phosphate + H(+) + nicotinamide [cytoplasm]. Genes: peg.1652. EC 2.4.2.1
- Xanthosine:orthophosphate ribosyltransferase (rxn01649): alpha-D-ribose 1-phosphate + xanthine <=> xanthosine + phosphate [cytoplasm]. Genes: peg.1652. EC 2.4.2.1
- XMP:pyrophosphate phosphoribosyltransferase (rxn01544): 5-phospho-alpha-D-ribose 1-diphosphate + xanthine => XMP + diphosphate [cytoplasm]. Genes: peg.1009. EC 2.4.2.22
- AMP:diphosphate phospho-D-ribosyltransferase (rxn00139): 5-phospho-alpha-D-ribose 1-diphosphate + adenine => diphosphate + AMP [cytoplasm]. Genes: peg.1515. EC 2.4.2.7
- N-(5-Phospho-D-ribosyl)anthranilate:pyrophosphate phosphoribosyl-transferase (rxn00791): 5-phospho-alpha-D-ribose 1-diphosphate + anthranilate => diphosphate + N-(5-phospho-beta-D-ribosyl)anthranilate [cytoplasm]. Genes: peg.2365. EC 2.4.2.18
- CMP-3-deoxy-D-manno-oct-2-ulosonate:lipid IVA 3-deoxy-D-manno-oct-2-ulosonate transferase (rxn03182): alpha-Kdo-(2->6)-lipid IVA (E. coli) + CMP + H(+) <=> CMP-3-deoxy-beta-D-manno-octulosonate + lipid IVA (E. coli) [cytoplasm]. Genes: peg.2246. EC 2.4.99.12
- CMP-3-deoxy-D-manno-oct-2-ulosonate:(KDO)-lipid IVA 3-deoxy-D-manno-oct-2-ulosonate transferase (rxn03439): alpha-Kdo-(2->6)-lipid IVA (E. coli) + CMP-3-deoxy-beta-D-manno-octulosonate <=> CMP + alpha-Kdo-(2->4)-alpha-Kdo-(2->6)-lipid IVA (E. coli) + H(+) [cytoplasm]. Genes: peg.2246. EC 2.4.99.13
- UDP-N-acetyl-D-glucosamine:N-acetyl-alpha-D-muramyl(oyl-L-Ala-gamma-D-Glu-L-Lys-D-Ala-D-Ala)-diphosphoundecaprenol 4-beta-N-acetylglucosaminlytransferase (rxn03933): UDP + beta-D-GlcNAc-(1->4)-Mur2Ac(oyl-L-Ala-gamma-D-Glu-L-Lys-D-Ala-D-Ala)-di-trans,octa-cis-undecaprenyl diphosphate + H(+) <=> UDP-N-acetyl-alpha-D-glucosamine + Mur2Ac(oyl-L-Ala-gamma-D-Glu-L-Lys-D-Ala-D-Ala)-di-trans,octa-cis-undecaprenyl diphosphate [cytoplasm]. Genes: peg.3049. EC 2.4.1.227
- UDP-N-acetyl-D-glucosamine:undecaprenyl-diphospho-N-acetylmuramoyl-L-alanyl-gamma-D-glutamyl-meso-2,6-diaminopimeloyl-D-alanyl-D-alanine 4-beta-N-acetylglucosaminlytransferase (rxn03408): UDP + di-trans,octa-cis-undecaprenyl diphospho-[N-acetyl-alpha-D-glucosaminyl-(1->4)]-N-acetyl-alpha-D-muramoyl-L-alanyl-D-glutamyl-meso-2,6-diaminopimeloyl-D-alanyl-D-alanine + H(+) <=> UDP-N-acetyl-alpha-D-glucosamine + di-trans,octa-cis-undecaprenyl diphospho-N-acetyl-alpha-D-muramoyl-L-alanyl-D-glutamyl-meso-2,6-diaminopimeloyl-D-alanyl-D-alanine [cytoplasm]. Genes: peg.3049. EC 2.4.1.227
- Amylomaltase (maltohexaose) (rxn08129): alpha-maltoheptaose + D-glucose <=> alpha-maltohexaose + D-maltose [cytoplasm]. Genes: peg.1173. EC 2.4.1.25
- deoxyuridine:orthophosphate 2-deoxy-D-ribosyltransferase (rxn01799): 2-deoxy-alpha-D-ribose 1-phosphate + Uracil <=> 2'-deoxyuridine + phosphate [cytoplasm]. Genes: peg.1652. EC 2.4.2.1, 2.4.2.3, 2.4.2.4
- UDP-glucose:D-glucose-6-phosphate 1-alpha-D-glucosyltransferase (rxn00605): UDP + alpha,alpha-trehalose 6-phosphate + H(+) <=> D-glucose 6-phosphate + UDP-alpha-D-glucose [cytoplasm]. Genes: peg.2323. EC 2.4.1.15
- Amylomaltase (maltotriose) (rxn08126): D-glucose + alpha-maltotetraose <=> D-maltose + alpha-maltotriose [cytoplasm]. Genes: peg.1173. EC 2.4.1.25
- Amylomaltase (maltotetraose) (rxn08127): alpha-maltopentaose + D-glucose <=> D-maltose + alpha-maltotetraose [cytoplasm]. Genes: peg.1173. EC 2.4.1.25
- Amylomaltase (maltopentaose) (rxn08128): alpha-maltopentaose + D-maltose <=> alpha-maltohexaose + D-glucose [cytoplasm]. Genes: peg.1173. EC 2.4.1.25
- UMP:diphosphate phospho-alpha-D-ribosyltransferase (rxn00711): 5-phospho-alpha-D-ribose 1-diphosphate + Uracil => diphosphate + UMP [cytoplasm]. Genes: peg.1261 or peg.925. EC 2.4.2.9
